Organism: Beta vulgaris subsp. vulgaris
Source: MapMan bin assignment (MapMan store resource 534)

Genes assigned to this bin (1):
- bv4_088350_mqcf

MapMan bin: Protein homeostasis > ubiquitin-proteasome system > ubiquitin-fold protein deconjugation > ubiquitin deconjugation > OTU deubiquitinase activities > deubiquitinase (OTU2)
Identifier: 19.2.3.1.2.2
Parent bin: Protein homeostasis > ubiquitin-proteasome system > ubiquitin-fold protein deconjugation > ubiquitin deconjugation > OTU deubiquitinase activities
